(S)-allantoin degradation in Aspergillus caelatus

Class: Nitrogen metabolism. Proteins placed by automatic annotation (unreviewed entries).

Sub-pathway: allantoate from (S)-allantoin
Step 1 of 1: allantoinase (EC 3.5.2.5). Genes: BDV27DRAFT_130983 (A0A5N6ZYZ5)
  (S)-allantoin + H2O = allantoate + H(+) [RHEA:17029]
